trehalose biosynthesis I

Organism: Zea mays CML277
Source: MaizeGDB_E2P2_CML277 E2P2 pathway table (computationally predicted pathway/genome database)

Identifier: TRESYN-PWY
Synonyms: trehalose biosynthesis
Pathway class: Trehalose Biosynthesis
Linked pathways: α,α-trehalose -> trehalose degradation II (cytosolic)
Evidence in the reference record: experimental

Summary (from the reference record of this pathway):
General Information: α,α-trehalose is a disaccharide widespread among microorganisms and invertebrates [PMID 4377836], where it plays a role in stress protection, particularly with regard to desiccation, freezing, and heat stress [PMID 2256682, 9302019]. Until recently, it was thought that plants did not produce trehalose. However, using GC-MS and NMR analysis, trehalose was shown to be produced in Arabidopsis [PMID 11520870]. In fact, an Arabidopsis mutant with a T-DNA insertion disrupting AtTPS1 is embryo lethal, indicating that trehalose synthesis plays an essential role in plants [PMID 11851922]. The biosynthesis pathway is the same for all species and comprises two steps: the formation of α,α-trehalose 6-phosphate from glucose and glucose 6-phosphate by a trehalose-6-phosphate synthase (TPS) and the conversion of this compound into trehalose by a trehalose-phosphatase (TPP). In Arabidopsis, a large number of genes were shown to be structurally related to both TPSs and TPPs [PMID 11701378], however, only a handful have been shown so far to possess those activities [PMID 11520870].

Steps:
1. UDP-α-D-glucose + D-glucopyranose 6-phosphate => α,α-trehalose 6-phosphate + UDP + H+ (EC 2.4.1.15; TREHALOSE6PSYN-RXN)
   enzyme: alpha,alpha-trehalose-phosphate synthase (UDP-forming), encoded by Zm00024ab009880, Zm00024ab041380, Zm00024ab042840, Zm00024ab094740, Zm00024ab100450, Zm00024ab116320, Zm00024ab137440, Zm00024ab155880, Zm00024ab155890, Zm00024ab179820, Zm00024ab181700, Zm00024ab189800, Zm00024ab189810, Zm00024ab195840, Zm00024ab211640, Zm00024ab236190, Zm00024ab239760, Zm00024ab244430, Zm00024ab261740, Zm00024ab267640, Zm00024ab298490, Zm00024ab318630, Zm00024ab360980, Zm00024ab369830, Zm00024ab379070, Zm00024ab390140, Zm00024ab390150
2. α,α-trehalose 6-phosphate + H2O => α,α-trehalose + phosphate (EC 3.1.3.12; TREHALOSEPHOSPHA-RXN)
   enzyme: trehalose-phosphatase, encoded by Zm00024ab009880, Zm00024ab019050, Zm00024ab042740, Zm00024ab042840, Zm00024ab094740, Zm00024ab100190, Zm00024ab100450, Zm00024ab106840, Zm00024ab111440, Zm00024ab155880, Zm00024ab155890, Zm00024ab181700, Zm00024ab189800, Zm00024ab197460, Zm00024ab253580, Zm00024ab259210, Zm00024ab261740, Zm00024ab317650, Zm00024ab318630, Zm00024ab334690, Zm00024ab334700, Zm00024ab380720, Zm00024ab390140, Zm00024ab399660

Genes (40): Zm00024ab009880, Zm00024ab041380, Zm00024ab042840, Zm00024ab094740, Zm00024ab100450, Zm00024ab116320, Zm00024ab137440, Zm00024ab155880, Zm00024ab155890, Zm00024ab179820, Zm00024ab181700, Zm00024ab189800, Zm00024ab189810, Zm00024ab195840, Zm00024ab211640, Zm00024ab236190, Zm00024ab239760, Zm00024ab244430, Zm00024ab261740, Zm00024ab267640, Zm00024ab298490, Zm00024ab318630, Zm00024ab360980, Zm00024ab369830, Zm00024ab379070, Zm00024ab390140, Zm00024ab390150, Zm00024ab019050, Zm00024ab042740, Zm00024ab100190, Zm00024ab106840, Zm00024ab111440, Zm00024ab197460, Zm00024ab253580, Zm00024ab259210, Zm00024ab317650, Zm00024ab334690, Zm00024ab334700, Zm00024ab380720, Zm00024ab399660
